Chlorophyll a biosynthesis II

Organism: Brassica napus
Source: Plant Reactome R-BNA-1119605; GO: chlorophyll biosynthetic process (GO:0015995)

Inferred computationally, by protein orthology, from the curated rice pathway; names of forms and residue numbers follow that pathway's proteins.

Parent pathway: Cofactor biosyntheses

Steps in order:

Step 1: geranylgeranyl-chlorophyll a+NADPH->dihydrogeranylgeranyl-chlorophyll a+NADP+
geranylgeranyl-chlorophyll a + NADPH → dihydrogeranylgeranyl-chlorophyll a + NADP+
Location: plastid stroma
Catalysed by: Homologues of geranylgeranyl reductase (LOC_OS02G51080.1)
Where:
  Homologues of geranylgeranyl reductase (LOC_OS02G51080.1) = any of GSBRNA2T00050963001, GSBRNA2T00102738001, LOC106430268, LOC106405742
Leads to: step 2

Step 2: dihydrogeranylgeranyl-chlorophyll a+NADPH->tetrahydrogeranylgeranyl-chlorophyll a+NADP+
dihydrogeranylgeranyl-chlorophyll a + NADPH → tetrahydrogeranylgeranyl-chlorophyll a + NADP+
Location: plastid stroma
Catalysed by: Homologues of geranylgeranyl reductase (LOC_OS02G51080.1)
Leads to: step 3

Step 3: tetrahydrogeranylgeranyl-chlorophyll a+NADPH->chlorophyll a+NADP+
tetrahydrogeranylgeranyl-chlorophyll a + NADPH → chlorophyll a + NADP+
Location: plastid stroma
Catalysed by: Homologues of geranylgeranyl reductase (LOC_OS02G51080.1)

Members (4): GSBRNA2T00050963001, GSBRNA2T00102738001, LOC106405742, LOC106430268